Pathway: Biotin metabolism - Streptomyces koelreuteriae
KEGG pathway skg00780
Organism: Streptomyces koelreuteriae (Prokaryotes > Bacteria > Actinomycetota > Streptomyces)
Genes are placed on KEGG's reference pathway by orthology. The organism may not use every step.
Class: Metabolism > Metabolism of cofactors and vitamins

[Biotin biosynthesis, pimeloyl-ACP/CoA => biotin (module M00123, complete in this genome)]
1. Pimeloyl-[acyl-carrier protein] => 8-Amino-7-oxononanoate. Pimeloyl-[acyl-carrier protein] + L-Alanine <=> 8-Amino-7-oxononanoate + Acyl-carrier protein + CO2 (R10124, EC 2.3.1.47). Catalysed by 8-amino-7-oxononanoate synthase: KJK29_33250.
2. New starting compound: Pimeloyl-CoA => 8-Amino-7-oxononanoate. Pimeloyl-CoA + L-Alanine <=> 8-Amino-7-oxononanoate + CoA + CO2 (R03210, EC 2.3.1.47). Catalysed by 8-amino-7-oxononanoate synthase: KJK29_33250.
3. 8-Amino-7-oxononanoate => 7,8-Diaminononanoate. S-Adenosyl-L-methionine + 8-Amino-7-oxononanoate <=> S-Adenosyl-4-methylthio-2-oxobutanoate + 7,8-Diaminononanoate (R03231, EC 2.6.1.62). Catalysed by adenosylmethionine---8-amino-7-oxononanoate aminotransferase: KJK29_33240.
4. 7,8-Diaminononanoate => Dethiobiotin. ATP + 7,8-Diaminononanoate + CO2 <=> ADP + Orthophosphate + Dethiobiotin (R03182, EC 6.3.3.3). Catalysed by dethiobiotin synthetase: bioD (KJK29_33235).
5. Dethiobiotin => Biotin. Dethiobiotin + Sulfur donor + 2 S-Adenosyl-L-methionine + 2 e- + 2 H+ <=> Biotin + 2 L-Methionine + 2 5'-Deoxyadenosine (R01078, EC 2.8.1.6). Catalysed by biotin synthase: bioB (KJK29_33245).

[Further reactions]
Malonyl-[acp] methyl ester => 3-Ketoglutaryl-[acp] methyl ester. Malonyl-[acp] methyl ester + Malonyl-[acyl-carrier protein] <=> 3-Ketoglutaryl-[acp] methyl ester + CO2 + Acyl-carrier protein (R10115, EC 2.3.1.179). Catalysed by 3-oxoacyl-[acyl-carrier-protein] synthase II: KJK29_02990, fabF (KJK29_26685).
3-Ketoglutaryl-[acp] methyl ester => 3-Hydroxyglutaryl-[acp] methyl ester. 3-Ketoglutaryl-[acp] methyl ester + NADPH + H+ <=> 3-Hydroxyglutaryl-[acp] methyl ester + NADP+ (R10116, EC 1.1.1.100). Catalysed by 3-oxoacyl-[acyl-carrier protein] reductase: fabG (KJK29_02960), KJK29_05960, KJK29_08915, KJK29_13075, KJK29_15165, KJK29_17420, KJK29_30045, fabG (KJK29_30160), fabG (KJK29_32720).
Glutaryl-[acp] methyl ester => 3-Ketopimeloyl-[acp] methyl ester. Glutaryl-[acp] methyl ester + Malonyl-[acyl-carrier protein] <=> 3-Ketopimeloyl-[acp] methyl ester + CO2 + Acyl-carrier protein (R10119, EC 2.3.1.179). Catalysed by 3-oxoacyl-[acyl-carrier-protein] synthase II: KJK29_02990, fabF.
3-Ketopimeloyl-[acp] methyl ester => 3-Hydroxypimeloyl-[acp] methyl ester. 3-Ketopimeloyl-[acp] methyl ester + NADPH + H+ <=> 3-Hydroxypimeloyl-[acp] methyl ester + NADP+ (R10120, EC 1.1.1.100). Catalysed by 3-oxoacyl-[acyl-carrier protein] reductase: fabG, KJK29_05960, KJK29_08915, KJK29_13075, KJK29_15165, KJK29_17420, KJK29_30045.
8-Amino-7-(carboxyamino)nonanoate => Dethiobiotin. 8-Amino-7-(carboxyamino)nonanoate + ATP <=> Dethiobiotin + ADP + Orthophosphate (R12934, EC 6.3.3.3). Catalysed by dethiobiotin synthetase: bioD.
Biotin => Biotinyl-5'-AMP. ATP + Biotin <=> Diphosphate + Biotinyl-5'-AMP (R01074, EC 6.3.4.15). Catalysed by BirA family transcriptional regulator, biotin operon repressor / biotin---[acetyl-CoA-carboxylase] ligase: KJK29_12745.
Biotinyl-5'-AMP => Holo-[carboxylase]. Biotinyl-5'-AMP + Apo-[carboxylase] <=> AMP + Holo-[carboxylase] (R05145, EC 6.3.4.15). Catalysed by BirA family transcriptional regulator, biotin operon repressor / biotin---[acetyl-CoA-carboxylase] ligase: KJK29_12745.

[Modules complete in this genome]
Biotin biosynthesis, pimeloyl-ACP/CoA => biotin (M00123)
